# Vesicle trafficking > post-Golgi trafficking > clathrin coated vesicle (CCV) machinery > AP-3 cargo adaptor complex > small subunit sigma (AP3S)

Organism: Avicennia marina
Source: MapMan bin assignment (PLAZA 5.0)

Genes assigned to this bin (1):
- MSTRG.27698

Identifier: 22.3.1.4.4
Parent bin: Vesicle trafficking > post-Golgi trafficking > clathrin coated vesicle (CCV) machinery > AP-3 cargo adaptor complex
